L-tryptophan biosynthesis in Secundilactobacillus folii

Class: Amino-acid biosynthesis. Proteins placed by automatic annotation (unreviewed entries).

Sub-pathway: L-tryptophan from chorismate
Step 2 of 5: anthranilate phosphoribosyltransferase (EC 2.4.2.18). Genes: trpD (GM612_11165, A0A7X3C441)
  N-(5-phospho-beta-D-ribosyl)anthranilate + diphosphate = 5-phospho-alpha-D-ribose 1-diphosphate + anthranilate [RHEA:11768]
Step 3 of 5: phosphoribosylanthranilate isomerase (EC 5.3.1.24). Genes: trpF (GM612_11155, A0A7X3C2S9)
  N-(5-phospho-beta-D-ribosyl)anthranilate = 1-(2-carboxyphenylamino)-1-deoxy-D-ribulose 5-phosphate [RHEA:21540]
Step 4 of 5: indole-3-glycerol-phosphate synthase (EC 4.1.1.48). Genes: trpC (GM612_11160, A0A7X3C426)
  1-(2-carboxyphenylamino)-1-deoxy-D-ribulose 5-phosphate + H(+) = (1S,2R)-1-C-(indol-3-yl)glycerol 3-phosphate + CO2 + H2O [RHEA:23476]
Step 5 of 5: tryptophan synthase (EC 4.2.1.20). Genes: trpA (GM612_11145, A0A7X2XYC9), trpB (GM612_11150, A0A7X3C4A7)
  (1S,2R)-1-C-(indol-3-yl)glycerol 3-phosphate + L-serine = D-glyceraldehyde 3-phosphate + L-tryptophan + H2O [RHEA:10532]
